Organism: Labedaea rhizosphaerae. Proteins placed by automatic annotation (unreviewed entries).

Sub-pathway: FAD from FMN
Step 1 of 1: FAD synthase (EC 2.7.7.2); riboflavin kinase (EC 2.7.1.26). Genes: EV186_103253 (A0A4R6SB70)
  FMN + ATP + H(+) = FAD + diphosphate [RHEA:17237]
  riboflavin + ATP = FMN + ADP + H(+) [RHEA:14357]

Pathway: FAD biosynthesis (cofactor biosynthesis) in Labedaea rhizosphaerae.
